# Protein biosynthesis > organelle machinery > plastidial ribosome biogenesis > small ribosomal subunit proteome > component uS5c

Organism: Chenopodium quinoa
Source: MapMan bin assignment (MapMan store resource 546)

Genes assigned to this bin (2):
- aur62017033-ra
- aur62014837-ra

Identifier: 17.6.2.3.5
Parent bin: Protein biosynthesis > organelle machinery > plastidial ribosome biogenesis > small ribosomal subunit proteome
